Organism: Solanum tuberosum
Source: MapMan bin assignment (PLAZA 5.0)

Genes assigned to this bin (4):
- LOC102599519 (putative receptor-like protein kinase At1g72540)
- LOC102595032 (putative receptor-like protein kinase At1g72540)
- LOC102580142 (serine/threonine-protein kinase At5g01020-like)
- LOC102586111 (putative receptor-like protein kinase At1g72540)

MapMan bin: External stimuli response > pathogen > effector-triggered immunity (ETI) network > RIN4-RPM1 immune signalling > RIN4-protein kinase (RIPK)
Identifier: 26.9.2.2.3
Parent bin: External stimuli response > pathogen > effector-triggered immunity (ETI) network > RIN4-RPM1 immune signalling
